# Multi-process regulation > pyrophosphate homeostasis > cytosolic pyrophosphatase

Organism: Trochodendron aralioides
Source: MapMan bin assignment (PLAZA 5.0)

Genes assigned to this bin (9):
TAR375G1122 TAR381G0270 TAR463G0004 TAR623G1125 TAR623G1739 TAR629G2195 TAR633G0778 TAR636G0882 TAR636G3005

Identifier: 27.6.1
Parent bin: Multi-process regulation > pyrophosphate homeostasis
